L-arginine biosynthesis in Oceanobacillus oncorhynchi

Class: Amino-acid biosynthesis. Proteins placed by automatic annotation (unreviewed entries).

Sub-pathway: N(2)-acetyl-L-ornithine from L-glutamate
Step 1 of 4: amino-acid N-acetyltransferase (EC 2.3.1.1); glutamate N-acetyltransferase (EC 2.3.1.35). Genes: oat2 (BN997_00946, A0A0A1MMT4), argJ (BN997_03377, A0A0A1MV19)
  L-glutamate + acetyl-CoA = N-acetyl-L-glutamate + CoA + H(+) [RHEA:24292]
  N(2)-acetyl-L-ornithine + L-glutamate = N-acetyl-L-glutamate + L-ornithine [RHEA:15349]
Step 2 of 4: acetylglutamate kinase (EC 2.7.2.8). Genes: argB (BN997_03378, A0A0A1MDL5)
  N-acetyl-L-glutamate + ATP = N-acetyl-L-glutamyl 5-phosphate + ADP [RHEA:14629]
Step 3 of 4: N-acetyl-gamma-glutamyl-phosphate reductase (EC 1.2.1.38). Genes: argC (BN997_03376, A0A0A1MK44)
  N-acetyl-L-glutamate 5-semialdehyde + phosphate + NADP(+) = N-acetyl-L-glutamyl 5-phosphate + NADPH + H(+) [RHEA:21588]
Step 4 of 4: acetylornithine transaminase (EC 2.6.1.11). Genes: argD (BN997_03379, A0A0A1MXE3)
  N(2)-acetyl-L-ornithine + 2-oxoglutarate = N-acetyl-L-glutamate 5-semialdehyde + L-glutamate [RHEA:18049]

Sub-pathway: carbamoyl phosphate from bicarbonate
Step 1 of 1: carbamoyl-phosphate synthase (glutamine-hydrolyzing) (EC 6.3.5.5). Genes: carA (BN997_04310, A0A0A1N073)
  hydrogencarbonate + L-glutamine + 2 ATP + H2O = carbamoyl phosphate + L-glutamate + 2 ADP + phosphate + 2 H(+) [RHEA:18633]
  L-glutamine + H2O = L-glutamate + NH4(+) [RHEA:15889]
Step 1 of 1: carbamoyl-phosphate synthase (glutamine-hydrolyzing) (EC 6.3.5.5); carbamoyl-phosphate synthase (ammonia) (EC 6.3.4.16). Genes: carB_2 (BN997_04309, A0A0A1MG56), carB_1 (BN997_03380, A0A0A1MVJ2)
  hydrogencarbonate + L-glutamine + 2 ATP + H2O = carbamoyl phosphate + L-glutamate + 2 ADP + phosphate + 2 H(+) [RHEA:18633]
  hydrogencarbonate + NH4(+) + 2 ATP = carbamoyl phosphate + 2 ADP + phosphate + 2 H(+) [RHEA:18029]

Sub-pathway: L-arginine from L-ornithine and carbamoyl phosphate
Step 2 of 3: argininosuccinate synthase (EC 6.3.4.5). Genes: argG (BN997_00428, A0A0A1MND8)
  L-citrulline + L-aspartate + ATP = 2-(N(omega)-L-arginino)succinate + AMP + diphosphate + H(+) [RHEA:10932]
Step 3 of 3: argininosuccinate lyase (EC 4.3.2.1). Genes: argH1 (BN997_00429, A0A0A1MLR1), argH (BN997_00682, A0A0A1MMI0)
  2-(N(omega)-L-arginino)succinate = fumarate + L-arginine [RHEA:24020]

Not placed at a step:
Other members. Genes: argR (BN997_04028, A0A0A1MWY9)
